Organism: Adhaeribacter aerolatus. Proteins placed by automatic annotation (unreviewed entries).

Sub-pathway: L-homocysteine from S-adenosyl-L-homocysteine
Step 1 of 1: adenosylhomocysteinase (EC 3.13.2.1). Genes: ahcY (AAE02nite_01710, A0A512ASG7)
  S-adenosyl-L-homocysteine + H2O = L-homocysteine + adenosine [RHEA:21708]

Pathway: L-homocysteine biosynthesis (amino-acid biosynthesis) in Adhaeribacter aerolatus.
